Organism: Methylibium sp. Pch-M
Category: Metabolite Pathway / Metabolic
Propagated by homology from SMP0002090

Description
Methylglyoxal, also known as pyruvaldehyde, is a cytotoxic compound derived from pyruvic acid. In E. coli, there are at least eight pathways that are responsible for the detoxification of methylglyoxal. The first reaction in this pathway is the reduction of pyruvaldehyde to (S)-lactaldehyde, along with the cofactor NADH, catalyzed by 2,5-diketo-D-gluconic acid reductase subunits A and B. Following this, (S)-lactaldehyde is dehydrogenated into L-lactic acid by the lactaldehyde dehydrogenase enzyme, also using NAD as a cofactor. Finally, L-lactic acid is converted to pyruvic acid by L-lactate dehydrogenase in a reaction involving the reduction of an electron acceptor. Pyruvic acid is then used in glycolysis and pyruvate dehydrogenase pathways.

Proteins
L-lactate dehydrogenase; Pyruvate dehydrogenase

Genes in the diagram
C1M51_00040, C1M51_15670, C1M51_03895

Compounds and other labels in the diagram
(S)-lactaldehyde; Hydrogen Ion; L-Lactic acid; L-Threonine; NAD; NADH; NADP; NADPH; oxidized electron acceptor; Pyruvaldehyde; Pyruvic acid; Reduced acceptor; Water

Reactions among these elements
1. L-Lactic acid + NAD <=> Pyruvic acid + NADH + Hydrogen Ion; catalysed by L-lactate dehydrogenase
2. L-Lactic acid + oxidized electron acceptor => Reduced acceptor + Pyruvic acid; catalysed by L-lactate dehydrogenase

Pathway: Methylglyoxal Degradation IV (SMP0533201)